# RNA biosynthesis > DNA-dependent RNA polymerase (Pol) complexes > Pol I catalytic components

Organism: Populus trichocarpa
Source: MapMan bin assignment (PLAZA 5.0)

RNA biosynthesis > DNA-dependent RNA polymerase (Pol) complexes > Pol I catalytic components > subunit 1 (1):
LOC18099840

RNA biosynthesis > DNA-dependent RNA polymerase (Pol) complexes > Pol I catalytic components > subunit 2 (1):
LOC7455807

Identifier: 15.1.1
Parent bin: RNA biosynthesis > DNA-dependent RNA polymerase (Pol) complexes
Child terms with annotated genes: RNA biosynthesis > DNA-dependent RNA polymerase (Pol) complexes > Pol I catalytic components > subunit 1 (1); RNA biosynthesis > DNA-dependent RNA polymerase (Pol) complexes > Pol I catalytic components > subunit 2 (1)
